UMP biosynthesis via salvage pathway in Eilatimonas milleporae

Class: Pyrimidine metabolism. Proteins placed by automatic annotation (unreviewed entries).

Sub-pathway: UMP from uracil
Step 1 of 1: uracil phosphoribosyltransferase (EC 2.4.2.9). Genes: upp (BXY39_0051, A0A3M0CUS5)
  UMP + diphosphate = 5-phospho-alpha-D-ribose 1-diphosphate + uracil [RHEA:13017]
